Gemmobacter-aquarius (paromita98/RECONSTRUCTION-OF-GENOME-SCALE-METABOLIC-MODEL): D-arabinose degradation III
Organism: Paragemmobacter aquarius
4 reactions and 9 genes.

- H2O + D-Arabinono-1,4-lactone <-> H+ + D-Arabinonate in the cytosol. D-Arabinono-1,4-lactone lactonohydrolase (EC 3.1.1.30), encoded by NZ_CP028918_1_978240_977416. KEGG R02714; MetaNetX MNXR107686.
- D-Arabinonate -> H2O + 2-Dehydro-3-deoxy-D-xylonate in the cytosol. D-Arabinonate hydro-lyase (EC 4.2.1.5), no gene assigned. KEGG R03032; MetaNetX MNXR107901.
- 2-Dehydro-3-deoxy-D-xylonate -> H2O + 2,5-Dioxopentanoate in the cytosol. 2-dehydro-3-deoxy-D-arabinonate hydro-lyase (2,5-dioxopentanoate-forming) (EC 4.2.1.141), encoded by NZ_CP028918_1_1084879_1085994.
- H2O + NADP + 2,5-Dioxopentanoate <-> 2 H+ + 2-Oxoglutarate + NADPH in the cytosol. 2,5-dioxopentanoate:NADP+ 5-oxidoreductase (EC 1.2.1.3, 1.1.1.70), encoded by NZ_CP028918_1_1433937_1432510 or NZ_CP028918_1_2025746_2024340 or NZ_CP028918_1_2453736_2452306 or NZ_CP028918_1_3376323_3377738 or NZ_CP028918_1_498098_499525 or NZ_CP028918_1_542245_540866 or NZ_CP028918_1_722600_724018. KEGG R00264; MetaNetX MNXR106443.

Genes: NZ_CP028918_1_1433937_1432510, NZ_CP028918_1_2025746_2024340, NZ_CP028918_1_2453736_2452306, NZ_CP028918_1_3376323_3377738, NZ_CP028918_1_498098_499525, NZ_CP028918_1_542245_540866, NZ_CP028918_1_722600_724018, NZ_CP028918_1_978240_977416, NZ_CP028918_1_1084879_1085994